A KEGG organism pathway
Organism: Streptomyces niveus (Prokaryotes > Bacteria > Actinomycetota > Streptomyces)
Derived from the reference map by orthology, which does not show that the pathway is active here.

Reactions
  L-Tyrosine <=> 3-(4-Hydroxyphenyl)pyruvate. L-Tyrosine + 2-Oxoglutarate <=> 3-(4-Hydroxyphenyl)pyruvate + L-Glutamate (R00734, EC 2.6.1.1, 2.6.1.9). Catalysed by aspartate aminotransferase: BBN63_00195, BBN63_13135; histidinol-phosphate aminotransferase: BBN63_17025, BBN63_26325, BBN63_27185.
  Prephenate => 3-(4-Hydroxyphenyl)pyruvate. Prephenate + NAD+ <=> 3-(4-Hydroxyphenyl)pyruvate + CO2 + NADH + H+ (R01728, EC 1.3.1.12). Catalysed by prephenate dehydrogenase: BBN63_27735.

The pathway described above: Novobiocin biosynthesis - Streptomyces niveus
KEGG pathway snw00401
Class: Metabolism > Biosynthesis of other secondary metabolites
